# Shigellosis - Providencia xihuensis
KEGG pathway pxh05131
Organism: Providencia xihuensis (Prokaryotes > Bacteria > Enterobacteria > Providencia)
Genes are placed on KEGG's reference pathway by orthology. The organism may not use every step.
Only part of this genome's gene assignments is listed here.
Class: Human Diseases > Infectious disease: bacterial

Shigellosis, or bacillary dysentery, is an intestinal infection caused by Shigella, a genus of enterobacteria. Shigella are potential food-borne pathogens that are capable of colonizing the intestinal epithelium by exploiting epithelial-cell functions and circumventing the host innate immune response. During basolateral entry into the host-cell cytoplasm, Shigella deliver a subset of effectors into the host cells through the type III secretion system. The effectors induce membrane ruffling through the stimulation of the Rac1-WAVE-Arp2/3 pathway, enabling bacterial entry into the epithelial cells. During multiplication within the cells, Shigella secrete another subset of effectors. VirG induces actin polymerization at one pole of the bacteria, allowing the bacteria to spread intracellularly and to infect adjacent cells. OspF, OspG and IpaH(9.8) downregulate the production of proinflammatory cytokines such as IL-8, helping bacteria circumvent the innate immune response.

Genes
* ACE2AL_01225: fimbrial protein [K07345]
* ACE2AL_01240: fimbrial protein [K07345]
* ACE2AL_04960: fimbrial protein [K07345]
* ACE2AL_11100: fimbrial protein [K07345]
* ACE2AL_11315: fimbrial protein [K07345]
* sctE (ACE2AL_00805): invasin B [K13285]
* ACE2AL_00815: IpaD/SipD/SspD family type III secretion system needle tip protein [K13287]
* sctI (ACE2AL_00720): type III secretion system protein [K22487]
